Regulon: F511_07877 targets
Species: Dorcoceras hygrometricum
Database: PlantRegMap
Method: promoter scan with the factor's binding motif, no further support

Genes with the motif in their promoter (331):
F511_33381 F511_24284 F511_36398 F511_35584 F511_02972 F511_29951 F511_08509 F511_25255 F511_44372 F511_01858 F511_29617 F511_28041 F511_11724 F511_23069 F511_12973 F511_14391 F511_05482 F511_15796 F511_25187 F511_04890 F511_47704 F511_04776 F511_01971 F511_04856 F511_44869
F511_19275 F511_03411 F511_16226 F511_40167 F511_32019 F511_40062 F511_28491 F511_43175 F511_29215 F511_39934 F511_15563 F511_46358 F511_38989 F511_44826 F511_11000 F511_38884 F511_23933 F511_28086 F511_23638 F511_04729 F511_01081 F511_39574 F511_19621 F511_04254 F511_16218
F511_27655 F511_35170 F511_18456 F511_36245 F511_10277 F511_16593 F511_41986 F511_13474 F511_06679 F511_25101 F511_00977 F511_34936 F511_05960 F511_09446 F511_28328 F511_41725 F511_03410 F511_25214 F511_02397 F511_26648 F511_02217 F511_07746 F511_11516 F511_18998 F511_14509
F511_17438 F511_05015 F511_18210 F511_18559 F511_15648 F511_21725 F511_34404 F511_26822 F511_32725 F511_37994 F511_30086 F511_41761 F511_34008 F511_28646 F511_12997 F511_31542 F511_24173 F511_46991 F511_15557 F511_30212 F511_28977 F511_45277 F511_31844 F511_46978 F511_05809
F511_01907 F511_04932 F511_45359 F511_24607 F511_19227 F511_29105 F511_01798 F511_04310 F511_15562 F511_29077 F511_18055 F511_30927 F511_06962 F511_12074 F511_23839 F511_31444 F511_43189 F511_07936 F511_03016 F511_21874 F511_45174 F511_09657 F511_38670 F511_02344 F511_36999
F511_20514 F511_33792 F511_28693 F511_22647 F511_17192 F511_36121 F511_08535 F511_21343 F511_02388 F511_40722 F511_07018 F511_00581 F511_12237 F511_42088 F511_05301 F511_00054 F511_34569 F511_06246 F511_36912 F511_17784 F511_41938 F511_25971 F511_07270 F511_45659 F511_05890
F511_00484 F511_08918 F511_29946 F511_21250 F511_03947 F511_21579 F511_17493 F511_30237 F511_02030 F511_09449 F511_03315 F511_00237 F511_15893 F511_01241 F511_27668 F511_28532 F511_07516 F511_24884 F511_26325 F511_28013 F511_38748 F511_41915 F511_00280 F511_11901 F511_42853
F511_44654 F511_17717 F511_32852 F511_20817 F511_24421 F511_29329 F511_33822 F511_29129 F511_19599 F511_30591 F511_35570 F511_20697 F511_18541 F511_14224 F511_34174 F511_34928 F511_30246 F511_26493 F511_20111 F511_36551 F511_16329 F511_19834 F511_17759 F511_38572 F511_46893
F511_45788 F511_40137 F511_15098 F511_29349 F511_41661 F511_29996 F511_01216 F511_38474 F511_45644 F511_35342 F511_16195 F511_27430 F511_07318 F511_23882 F511_30540 F511_43808 F511_34589 F511_33949 F511_26772 F511_09635 F511_27076 F511_21551 F511_06575 F511_37069 F511_33132
F511_12976 F511_02666 F511_44263 F511_38639 F511_38351 F511_29511 F511_17880 F511_02606 F511_22511 F511_17638 F511_08338 F511_09034 F511_04835 F511_22674 F511_44871 F511_04489 F511_07086 F511_04933 F511_28426 F511_06158 F511_14010 F511_31926 F511_36702 F511_46894 F511_00179
F511_01530 F511_11552 F511_28638 F511_19366 F511_40596 F511_21947 F511_26710 F511_06890 F511_01782 F511_03538 F511_13595 F511_13299 F511_08505 F511_12540 F511_44818 F511_05559 F511_18500 F511_22598 F511_22297 F511_00866 F511_11631 F511_26512 F511_43127 F511_12426 F511_21295
F511_20980 F511_41641 F511_21255 F511_07930 F511_17596 F511_23800 F511_05605 F511_42278 F511_24589 F511_15409 F511_05201 F511_24534 F511_10339 F511_05115 F511_04051 F511_11809 F511_34954 F511_09756 F511_44443 F511_12187 F511_04939 F511_08084 F511_13689 F511_31700 F511_27593
F511_13827 F511_35572 F511_06927 F511_27383 F511_08193 F511_29307 F511_02370 F511_32060 F511_35405 F511_16971 F511_13132 F511_40830 F511_41087 F511_09587 F511_04326 F511_17766 F511_04185 F511_21315 F511_06261 F511_07096 F511_16396 F511_01505 F511_31645 F511_08098 F511_06617
F511_44409 F511_11140 F511_20586 F511_30479 F511_34409 F511_34585
